Ectoine biosynthesis in Cellvibrio japonicus Ueda107

Class: Amine and polyamine biosynthesis. Proteins placed by automatic annotation (unreviewed entries).

Sub-pathway: L-ectoine from L-aspartate 4-semialdehyde
Step 1 of 3: diaminobutyrate--2-oxoglutarate transaminase (EC 2.6.1.76). Genes: ectB (CJA_3237, B3PED5)
  L-2,4-diaminobutanoate + 2-oxoglutarate = L-aspartate 4-semialdehyde + L-glutamate [RHEA:11160]
Step 2 of 3: diaminobutyrate acetyltransferase (EC 2.3.1.178). Genes: ectA (CJA_3238, B3PED6)
  L-2,4-diaminobutanoate + acetyl-CoA = (2S)-4-acetamido-2-aminobutanoate + CoA + H(+) [RHEA:16901]
Step 3 of 3: ectoine synthase (EC 4.2.1.108). Genes: ectC (CJA_3236, B3PED4)
  (2S)-4-acetamido-2-aminobutanoate = L-ectoine + H2O [RHEA:17281]
